Organism: Rattus norvegicus (translated from human by orthology)
Evidence: text mining, prediction, high-throughput screens or automatic expansion of pathway diagrams; not curated as such by hand

Text-mined or predicted regulation:
F7FJ32 acts on [this gene product] [NetworKIN; PMID 17570479]
Prkca acts on [this gene product] [NetworKIN; PMID 17570479]
Prkcb (Protein kinase C beta type) acts on [this gene product] [NetworKIN; PMID 17570479]
Rps6ka3 acts on [this gene product] [NetworKIN; PMID 17570479]
A0A8I5ZW83 induces transcription of [this gene product] [TRRUST, DoRothEA confidence D; PMID 20331458]
Transcription factors without a cited paper, each regulates transcription of [this gene product]: A0A8I5ZMQ8 [JASPAR, PAZAR, DoRothEA confidence C]; A6IHU9, Egr1, Ets1, Foxa1, Gata3, Tp53 [PAZAR, DoRothEA confidence D]

Target: Scn2a
Identifier: A0A0G2K207